Carbohydrate metabolism > nucleotide sugar biosynthesis > UDP-D-galacturonic acid biosynthesis > salvage biosynthesis
Tripterygium wilfordii, MapMan bin assignment (PLAZA 5.0)

Identifier: 3.13.4.2
Parent bin: Carbohydrate metabolism > nucleotide sugar biosynthesis > UDP-D-galacturonic acid biosynthesis
Child terms with annotated genes: Carbohydrate metabolism > nucleotide sugar biosynthesis > UDP-D-galacturonic acid biosynthesis > salvage biosynthesis > galacturonokinase (1)

Carbohydrate metabolism > nucleotide sugar biosynthesis > UDP-D-galacturonic acid biosynthesis > salvage biosynthesis > galacturonokinase (1):
- TWI34G0155
